A KEGG organism pathway
Organism: Phaethon lepturus (White-tailed tropicbird) (Eukaryotes > Animals > Birds > other Neoaves)
Genes are placed on KEGG's reference pathway by orthology. The organism may not use every step.

## Genes
- PSMD3 (104628722): 26S proteasome non-ATPase regulatory subunit 3 [K03033]
- PSMD9 (104628075): 26S proteasome non-ATPase regulatory subunit 9 [K06693]
- PSMD12 (104614652): 26S proteasome non-ATPase regulatory subunit 12 [K03035]
- PSMD11 (104620812): LOW QUALITY PROTEIN: 26S proteasome non-ATPase regulatory subunit 11 [K03036]
- PSMD6 (104628418): 26S proteasome non-ATPase regulatory subunit 6 isoform X1 [K03037]
- PSMD7 (104613952): 26S proteasome non-ATPase regulatory subunit 7 [K03038]
- PSMD13 (104625609): 26S proteasome non-ATPase regulatory subunit 13 [K03039]
- PSMD14 (104620934): 26S proteasome non-ATPase regulatory subunit 14 [K03030]
- PSMD4 (104615022): 26S proteasome non-ATPase regulatory subunit 4 [K03029]
- PSMD2 (104621780): 26S proteasome non-ATPase regulatory subunit 2 [K03028]
- ADRM1 (104620611): proteasomal ubiquitin receptor ADRM1 isoform X1 [K06691]
- PSMC2 (104618820): 26S protease regulatory subunit 7 [K03061]
- PSMC1 (104627068): 26S protease regulatory subunit 4 [K03062]
- PSMC5 (104617223): 26S protease regulatory subunit 8 [K03066]
- PSMC6 (104615195): LOW QUALITY PROTEIN: 26S protease regulatory subunit 10B [K03064]
- PSMC3 (104623894): 26S protease regulatory subunit 6A [K03065]
- PSMC4 (104618257): 26S protease regulatory subunit 6B [K03063]
- PSME3 (104614573): proteasome activator complex subunit 3 [K06698]
- PSME4 (104628207): proteasome activator complex subunit 4 [K06699]
- PSMA6 (104618199): proteasome subunit alpha type-6 isoform X1 [K02730; EC 3.4.25.1]
- PSMA2 (104615411): proteasome subunit alpha type-2 [K02726; EC 3.4.25.1]
- PSMA4 (104614950): proteasome subunit alpha type-4 [K02728; EC 3.4.25.1]
- PSMA7 (104615327): proteasome subunit alpha type-7 [K02731; EC 3.4.25.1]
- PSMA5 (104624081): proteasome subunit alpha type-5 [K02729; EC 3.4.25.1]
- PSMA1 (104624992): LOW QUALITY PROTEIN: proteasome subunit alpha type-1 [K02725; EC 3.4.25.1]
- PSMA3 (104620238): proteasome subunit alpha type-3 [K02727; EC 3.4.25.1]
- PSMB7 (104621650): proteasome subunit beta type-7 [K02739; EC 3.4.25.1]
- PSMB3 (104618658): proteasome subunit beta type-3 [K02735; EC 3.4.25.1]
- PSMB2 (104623464): proteasome subunit beta type-2 [K02734; EC 3.4.25.1]
- PSMB1 (104616712): proteasome subunit beta type-1 [K02732; EC 3.4.25.1]
- PSMB4 (104619655): proteasome subunit beta type-4 [K02736; EC 3.4.25.1]
- IFNG (104616955): interferon gamma [K04687]
- PSMF1 (104613877): proteasome inhibitor PI31 subunit [K06700]
- POMP (104615352): proteasome maturation protein [K11599]

The pathway described above: Proteasome - Phaethon lepturus (White-tailed tropicbird)
KEGG pathway plet03050
Class: Genetic Information Processing > Folding, sorting and degradation
